Purine metabolism in Plasmodium vivax (strain Salvador I)
Subsystem of Path2Models BMID000000140658, a genome-scale metabolic model of Plasmodium vivax (strain Salvador I). It holds 43 reactions and 61 genes.
The model assigns no subsystems; reactions are grouped by the KEGG pathway of their KEGG reaction, so a group may be only a fragment of its pathway. Arrows are two-way because the pipeline did not curate directions.

reaction | equation | compartment | EC | gene rule | PMID
MNXR4545_i: ATP:pyruvate 2-O-phosphotransferase | pyruvate + ATP <-> H(+) + ADP + phosphoenolpyruvate | intracellular | 2.7.1.40 | PVX_110905 or PVX_114445 or PVX_113450 or PVX_115285 | -
MNXR59149_i: GTP:pyruvate 2-O-phosphotransferase | H(+) + pyruvate + GTP <-> H(+) + GDP(2-) + phosphoenolpyruvate | intracellular | 2.7.1.40 | PVX_110905 or PVX_114445 or PVX_113450 or PVX_115285 | -
MNXR55888_i: 2'-Deoxyguanosine 5'-diphosphate:oxidized-thioredoxin 2'-oxidoreductase | thioredoxin + GDP(2-) <-> thioredoxin disulfide + H2O + dGDP | intracellular | 1.17.4.1 | PVX_084685 or PVX_086155 or PVX_095010 | -
MNXR55214_i: ATP:dGMP phosphotransferase | dGDP + ADP <-> ATP + dGMP(2-) | intracellular | 2.7.4.12, 2.7.4.8 | PVX_099895 | -
MNXR55762_i: ATP:dGDP phosphotransferase | H(+) + ATP + dGDP <-> dGTP(3-) + ADP | intracellular | 2.7.4.6 | PVX_113450 or PVX_115285 or PVX_110905 or PVX_114445 | -
MNXR14583_i: Deoxyguanosine 5'-triphosphate:DNA deoxynucleotidyltransferase (DNA-directed) | diphosphate(3-) + DNA <-> dGTP(3-) + DNA | intracellular | 2.7.7.7 | PVX_000650 or PVX_001720 or PVX_085880 or PVX_098985 or PVX_100665 or PVX_114370 or PVX_114615 or PVX_117295 or PVX_118560 or PVX_119520 or PVX_110910 | -
MNXR59293_i: dGTP:pyruvate 2-O-phosphotransferase | pyruvate + dGTP(3-) <-> H(+) + dGDP + phosphoenolpyruvate | intracellular | 2.7.1.40 | PVX_110905 or PVX_114445 or PVX_113450 or PVX_115285 | -
MNXR59224_i: dATP:pyruvate 2-O-phosphotransferase | pyruvate + dATP <-> H(+) + dADP + phosphoenolpyruvate | intracellular | 2.7.1.40 | PVX_110905 or PVX_114445 or PVX_113450 or PVX_115285 | -
MNXR55765_i: ATP:dADP phosphotransferase | ATP + dADP <-> dATP + ADP | intracellular | 2.7.4.6 | PVX_113450 or PVX_115285 or PVX_110905 or PVX_114445 | -
MNXR14582_i: Deoxyadenosine 5'-triphosphate:DNA deoxynucleotidyltransferase (DNA-directed) | diphosphate(3-) + DNA <-> dATP + DNA | intracellular | 2.7.7.7 | PVX_000650 or PVX_001720 or PVX_085880 or PVX_098985 or PVX_100665 or PVX_114370 or PVX_114615 or PVX_117295 or PVX_118560 or PVX_119520 or PVX_110910 | -
MNXR55886_i: 2'-Deoxyadenosine 5'-diphosphate:oxidized-thioredoxin 2'-oxidoreductase | thioredoxin + ADP <-> thioredoxin disulfide + H2O + dADP | intracellular | 1.17.4.1 | PVX_084685 or PVX_086155 or PVX_095010 | -
MNXR55198_i: ATP:dAMP phosphotransferase | dADP + ADP <-> ATP + dAMP | intracellular | 2.7.4.11, 2.7.4.3 | PVX_089735 or PVX_094660 | -
MNXR54990_i: IMP:L-aspartate ligase (GDP-forming) | H(+) + IMP(2-) + L-aspartate(1-) + GTP <-> 2 H(+) + GDP(2-) + N(6)-(1,2-dicarboxylatoethyl)-AMP(4-) + phosphate | intracellular | 6.3.4.4 | PVX_114710 | -
MNXR514_i: N6-(1,2-dicarboxyethyl)AMP AMP-lyase (fumarate-forming) | AMP + fumarate(2-) <-> N(6)-(1,2-dicarboxylatoethyl)-AMP(4-) | intracellular | 4.3.2.2 | PVX_003765 | -
MNXR55568_i: ATP:GMP phosphotransferase | H(+) + GMP(3-) + ATP <-> GDP(2-) + ADP | intracellular | 2.7.4.8 | PVX_099895 | -
MNXR55757_i: ATP:GDP phosphotransferase | H(+) + GTP + ADP <-> ATP + GDP(2-) | intracellular | 2.7.4.6, 2.7.4.8 | PVX_113450 or PVX_115285 or PVX_110905 or PVX_114445 | -
MNXR55861_i: ATP:D-ribose-5-phosphate diphosphotransferase | H(+) + AMP + 5-phosphoribosyl diphosphate <-> ATP + D-ribose 5-phosphate | intracellular | 2.7.6.1 | PVX_116490 or PVX_116620 | -
MNXR55844_i: D-Ribose 1,5-phosphomutase | alpha-D-ribose 1-phosphate(2-) <-> D-ribose 5-phosphate | intracellular | 5.4.2.2, 5.4.2.7 | PVX_094845 | -
MNXR56494_i: 5'-Inosinate phosphoribohydrolase | hypoxanthine + D-ribose 5-phosphate <-> IMP(2-) + H2O | intracellular | 3.2.2.12 | PVX_094840 | -
MNXR714_i: AMP aminohydrolase | H(+) + AMP + H2O <-> IMP(2-) + NH4(+) | intracellular | 3.5.4.17, 3.5.4.6 | PVX_082415 | -
MNXR3100_i: IMP:NAD+ oxidoreductase | H(+) + NADH(2-) + 5'-xanthylate(2-) <-> IMP(2-) + H2O + NAD(+) | intracellular | 1.1.1.205 | PVX_099455 | -
MNXR55640_i: IMP:diphosphate phospho-D-ribosyltransferase | hypoxanthine + 5-phosphoribosyl diphosphate <-> diphosphate(3-) + IMP(2-) | intracellular | 2.4.2.8 | PVX_094840 | -
MNXR59150_i: ATP:polynucleotide adenylyltransferase | ATP + A 3'-phosphopolynucleotide <-> diphosphate(3-) + A 3'-phosphopolynucleotide | intracellular | 2.7.7.19, 2.7.7.48, 2.7.7.6 | PVX_002755 or PVX_003705 or PVX_003760 or PVX_082395 or PVX_084365 or PVX_085410 or PVX_085690 or PVX_087935 or PVX_090915 or PVX_092345 or PVX_092770 or PVX_095320 or PVX_098025 or PVX_099560 or PVX_111350 or PVX_115200 or PVX_116845 or PVX_119290 or PVX_122080 or PVX_122210 or PVX_123375 or PVX_136260 | -
MNXR59156_i: GTP:RNA guanylyltransferase (DNA-directed) | A 3'-phosphopolynucleotide + GTP <-> diphosphate(3-) + A 3'-phosphopolynucleotide | intracellular | 2.7.7.48, 2.7.7.6 | PVX_002755 or PVX_003705 or PVX_003760 or PVX_082395 or PVX_084365 or PVX_085410 or PVX_085690 or PVX_087935 or PVX_090915 or PVX_092345 or PVX_092770 or PVX_095320 or PVX_098025 or PVX_099560 or PVX_111350 or PVX_115200 or PVX_116845 or PVX_119290 or PVX_122080 or PVX_122210 or PVX_123375 or PVX_136260 | -
MNXR2788_i: Xanthosine-5'-phosphate:ammonia ligase (AMP-forming) | 2 H(+) + diphosphate(3-) + GMP(3-) + AMP <-> NH4(+) + 5'-xanthylate(2-) + ATP | intracellular | 6.3.4.1, 6.3.5.2 | PVX_094850 | -
MNXR1403_i: Deoxyadenosine aminohydrolase | H(+) + H2O + 2'-deoxyadenosine <-> NH4(+) + 2'-deoxyinosine | intracellular | 3.5.4.17, 3.5.4.4 | PVX_111245 | -
MNXR466_i: Adenosine aminohydrolase | H(+) + H2O + adenosine <-> NH4(+) + inosine | intracellular | 3.5.4.4 | PVX_111245 | -
MNXR32727_i: Xanthosine-5'-phosphate:L-glutamine amido-ligase (AMP-forming) | H2O + 5'-xanthylate(2-) + ATP + L-glutamine zwitterion <-> 2 H(+) + diphosphate(3-) + GMP(3-) + AMP + L-glutamate | intracellular | 6.3.4.1, 6.3.5.2 | PVX_094850 | -
MNXR55611_i: GMP:diphosphate 5-phospho-alpha-D-ribosyltransferase | guanine + 5-phosphoribosyl diphosphate <-> diphosphate(3-) + GMP(3-) | intracellular | 2.4.2.22, 2.4.2.7, 2.4.2.8 | PVX_094840 | -
MNXR4130_i: Guanosine 3',5'-cyclic phosphate 5'-nucleotidohydrolase | H2O + 3',5'-cyclic GMP(1-) <-> H(+) + GMP(3-) | intracellular | 3.1.4.17, 3.1.4.35 | PVX_084505 or PVX_116945 or PVX_122885 or PVX_122890 | -
MNXR6659_i: P1,P4-bis(5'-guanosyl)-tetraphosphate guanylylhydrolase | 2 H(+) + GMP(3-) + GTP <-> P(1),P(4)-bis(5'-guanosyl) tetraphosphate(4-) + H2O | intracellular | 3.6.1.17 | PVX_080215 | -
MNXR56050_i: XMP:pyrophosphate phosphoribosyltransferase | 9H-xanthine + 5-phosphoribosyl diphosphate <-> diphosphate(3-) + 5'-xanthylate(2-) | intracellular | 2.4.2.22, 2.4.2.8 | PVX_094840 | -
MNXR59404_i: P1,P4-Bis(5'-nucleosyl)-tetraphosphate nucleotidohydrolase | H2O + XppppX <-> H(+) + XTP(3-) + 5'-xanthylate(2-) | intracellular | 3.6.1.17 | PVX_080215 | -
MNXR515_i: 1-(5'-Phosphoribosyl)-5-amino-4-(N-succinocarboxamide)-imidazole AMP-lyase | (2S)-2-[5-amino-1-(5-O-phosphonato-beta-D-ribosyl)imidazole-4-carboxamido]succinate <-> 5-amino-1-(5-phospho-D-ribosyl)imidazole-4-carboxamide(2-) + fumarate(2-) | intracellular | 4.3.2.2 | PVX_003765 | -
MNXR4127_i: adenosine 3',5'-phosphate 5'-nucleotidohydrolase | H2O + 3',5'-cyclic AMP(1-) <-> H(+) + AMP | intracellular | 3.1.4.17, 3.1.4.53 | PVX_084505 or PVX_116945 or PVX_122885 or PVX_122890 | -
MNXR883_i: ATP:ADP phosphatransferase | ATP + ADP <-> ATP + ADP | intracellular | 2.4.2.12, 2.7.4.6, 3.6.4.10 | PVX_113450 or PVX_115285 or PVX_110905 or PVX_114445 | -
MNXR479_i: ATP:AMP phosphotransferase | AMP + ATP <-> 2 ADP | intracellular | 2.7.4.3 | PVX_089735 or PVX_094660 | -
MNXR55766_i: ATP:IDP phosphotransferase | H(+) + ATP + IDP <-> ITP(3-) + ADP | intracellular | 2.7.4.6 | PVX_113450 or PVX_115285 | -
MNXR665_i: Allantoate amidinohydrolase | H2O + allantoate <-> urea + (-)-ureidoglycolate | intracellular | 3.5.3.4 | PVX_118465 | -
MNXR55609_i: guanosine 3'-diphosphate 5'-triphosphate 5'-phosphohydrolase | 2 H(+) + guanosine 3',5'-bis(diphosphate) + phosphate <-> H(+) + guanosine 3'-diphosphate 5'-triphosphate + H2O | intracellular | 3.6.1.11, 3.6.1.40 | PVX_086330 | -
MNXR735_i: P1,P4-bis(5'-adenosyl)-tetraphosphate adenylohydrolase | 2 H(+) + AMP + ATP <-> P(1),P(4)-bis(5'-adenosyl) tetraphosphate(4-) + H2O | intracellular | 3.6.1.17, 3.6.1.61 | PVX_080215 | -
MNXR55758_i: ATP:dIDP phosphotransferase | dIDP + ATP <-> dITP + ADP | intracellular | 2.7.4.6 | PVX_113450 or PVX_115285 | -
MNXR7026_i: P1,P3-bis(5'-adenosyl)-triphosphate adenylohydrolase | H2O + P(1),P(3)-bis(5'-adenosyl) triphosphate(4-) <-> 2 H(+) + AMP + ADP | intracellular | 3.6.1.29 | PVX_084695 | -

Genes: PVX_110905, PVX_114445, PVX_113450, PVX_115285, PVX_116490, PVX_116620, PVX_094845, PVX_084685, PVX_086155, PVX_095010, PVX_003765, PVX_084505, PVX_116945, PVX_122885, PVX_122890, PVX_002755, PVX_003705, PVX_003760, PVX_082395, PVX_084365, PVX_085410, PVX_085690, PVX_087935, PVX_090915, PVX_092345, PVX_092770, PVX_095320, PVX_098025, PVX_099560, PVX_111350, PVX_115200, PVX_116845, PVX_119290, PVX_122080, PVX_122210, PVX_123375, PVX_136260, PVX_000650, PVX_001720, PVX_085880, PVX_098985, PVX_100665, PVX_114370, PVX_114615, PVX_117295, PVX_118560, PVX_119520, PVX_110910, PVX_089735, PVX_094660, PVX_114710, PVX_082415, PVX_111245, PVX_099455, PVX_094850, PVX_094840, PVX_099895, PVX_118465, PVX_086330, PVX_080215, PVX_084695